Organism: Leptothrix cholodnii SP-6. Proteins placed by automatic annotation (unreviewed entries).

Sub-pathway: acetoacetate and fumarate from L-phenylalanine
Step 1 of 6: phenylalanine 4-monooxygenase (EC 1.14.16.1). Genes: Lcho_2046 (B1Y214)
  (6R)-L-erythro-5,6,7,8-tetrahydrobiopterin + L-phenylalanine + O2 = (4aS,6R)-4a-hydroxy-L-erythro-5,6,7,8-tetrahydrobiopterin + L-tyrosine [RHEA:20273]

Not placed at a step:
Other members. Genes: Lcho_0432 (B1XX61), Lcho_4303 (B1XZJ1), Lcho_0709 (B1Y0K3), Lcho_2044 (B1Y212)

Pathway: L-phenylalanine degradation (amino-acid degradation) in Leptothrix cholodnii SP-6.
